# Pentose phosphate pathway - Pyxidicoccus parkwayensis
KEGG pathway ppak00030
Organism: Pyxidicoccus parkwayensis (Prokaryotes > Bacteria > Myxococcota > Pyxidicoccus)
Projected from a reference pathway through KEGG orthologs, so not all of it need apply to this organism.
Only part of this genome's gene assignments is listed here.
Class: Metabolism > Carbohydrate metabolism

The pentose phosphate pathway is a process of glucose turnover that produces NADPH as reducing equivalents and pentoses as essential parts of nucleotides. There are two different phases in the pathway. One is irreversible oxidative phase in which glucose-6P is converted to ribulose-5P by oxidative decarboxylation, and NADPH is generated. The other is reversible non-oxidative phase in which phosphorylated sugars are interconverted to generate xylulose-5P, ribulose-5P, and ribose-5P. Phosphoribosyl pyrophosphate (PRPP) formed from ribose-5P is an activated compound used in the biosynthesis of histidine and purine/pyrimidine nucleotides. This pathway map also shows the Entner-Doudoroff pathway where 6-P-gluconate is dehydrated and then cleaved into pyruvate and glyceraldehyde-3P.

Pentose phosphate pathway, oxidative phase, glucose-6P => ribulose-5P (module M00006, complete in this genome):
Step 1: beta-D-Glucose 6-phosphate => D-Glucono-1,5-lactone 6-phosphate. beta-D-Glucose 6-phosphate + NADP+ <=> D-Glucono-1,5-lactone 6-phosphate + NADPH + H+ (R02736, EC 1.1.1.363, 1.1.1.49). Catalysed by glucose-6-phosphate 1-dehydrogenase: zwf (JY651_34320). Alternatively: beta-D-Glucose 6-phosphate + NAD+ <=> D-Glucono-1,5-lactone 6-phosphate + NADH + H+ (R10907, EC 1.1.1.363). Catalysed by glucose-6-phosphate 1-dehydrogenase: zwf.
Step 2: D-Glucono-1,5-lactone 6-phosphate => 6-Phospho-D-gluconate. D-Glucono-1,5-lactone 6-phosphate + H2O <=> 6-Phospho-D-gluconate (R02035, EC 3.1.1.31). Catalysed by 6-phosphogluconolactonase: pgl (JY651_34325).
Step 3: 6-Phospho-D-gluconate => D-Ribulose 5-phosphate. 6-Phospho-D-gluconate + NADP+ <=> D-Ribulose 5-phosphate + CO2 + NADPH + H+ (R01528, EC 1.1.1.44). Catalysed by 6-phosphogluconate dehydrogenase: gndA (JY651_34330). Alternatively: 6-Phospho-D-gluconate + NAD+ <=> D-Ribulose 5-phosphate + CO2 + NADH + H+ (R10221, EC 1.1.1.343). Catalysed by 6-phosphogluconate dehydrogenase: gndA.

Pentose phosphate pathway (Pentose phosphate cycle) (module M00004, partly present):
Step 1: beta-D-Glucose 6-phosphate => D-Glucono-1,5-lactone 6-phosphate. Reaction R02736 (zwf), as in step 1 of module M00006. Alternatively: Reaction R10907 (zwf), as in step 1 of module M00006.
Step 2: D-Glucono-1,5-lactone 6-phosphate => 6-Phospho-D-gluconate. Reaction R02035 (pgl), as in step 2 of module M00006.
Step 3: 6-Phospho-D-gluconate => D-Ribulose 5-phosphate. Reaction R01528 (gndA), as in step 3 of module M00006. Alternatively: Reaction R10221 (gndA), as in step 3 of module M00006.
Step 4: D-Ribulose 5-phosphate <=> D-Xylulose 5-phosphate. Reaction R01529.
Step 5: From the product of step 3: D-Ribulose 5-phosphate <=> D-Ribose 5-phosphate. D-Ribose 5-phosphate <=> D-Ribulose 5-phosphate (R01056, EC 5.3.1.6). Catalysed by ribose 5-phosphate isomerase A: rpiA (JY651_04245); ribose 5-phosphate isomerase B: rpiB (JY651_08275).
Step 6: D-Ribose 5-phosphate + D-Xylulose 5-phosphate <=> Sedoheptulose 7-phosphate + D-Glyceraldehyde 3-phosphate. Reaction R01641.
Step 7: Sedoheptulose 7-phosphate + D-Glyceraldehyde 3-phosphate <=> D-Erythrose 4-phosphate + D-Fructose 6-phosphate (R08575, EC 2.2.1.2). Catalysed by transaldolase: fsa (JY651_01090).
Step 8: D-Erythrose 4-phosphate + D-Xylulose 5-phosphate <=> D-Fructose 6-phosphate + D-Glyceraldehyde 3-phosphate. Reaction R01067.
Step 9: D-Fructose 6-phosphate <=> alpha-D-Glucose 6-phosphate. alpha-D-Glucose 6-phosphate <=> D-Fructose 6-phosphate (R13199, EC 5.3.1.9). Catalysed by glucose-6-phosphate isomerase: JY651_45225.
Step 10: alpha-D-Glucose 6-phosphate <=> beta-D-Glucose 6-phosphate (R02739, EC 5.3.1.9). Catalysed by glucose-6-phosphate isomerase: JY651_45225.

Further reactions:
- D-Fructose 6-phosphate => D-Fructose 1,6-bisphosphate. ATP + D-Fructose 6-phosphate <=> ADP + D-Fructose 1,6-bisphosphate (R00756, EC 2.7.1.11). Catalysed by ATP-dependent phosphofructokinase / diphosphate-dependent phosphofructokinase: JY651_12845, JY651_49480.
- D-Fructose 6-phosphate <=> D-Fructose 1,6-bisphosphate. Diphosphate + D-Fructose 6-phosphate <=> Orthophosphate + D-Fructose 1,6-bisphosphate (R00764, EC 2.7.1.90). Catalysed by ATP-dependent phosphofructokinase / diphosphate-dependent phosphofructokinase: JY651_12845, JY651_49480.
- alpha-D-Glucose 6-phosphate <=> beta-D-Fructose 6-phosphate (R02740, EC 5.3.1.9). Catalysed by glucose-6-phosphate isomerase: JY651_45225.
- D-Gluconic acid => 6-Phospho-D-gluconate. ATP + D-Gluconic acid <=> ADP + 6-Phospho-D-gluconate (R01737, EC 2.7.1.12). Catalysed by gluconokinase: JY651_36540.
- D-Ribose <=> D-Ribose 5-phosphate. ATP + D-Ribose <=> ADP + D-Ribose 5-phosphate (R01051, EC 2.7.1.15). Catalysed by ribokinase: JY651_29660.
- 2-Deoxy-D-ribose 5-phosphate <=> D-Glyceraldehyde 3-phosphate. 2-Deoxy-D-ribose 5-phosphate <=> D-Glyceraldehyde 3-phosphate + Acetaldehyde (R01066, EC 4.1.2.4). Catalysed by deoxyribose-phosphate aldolase: deoC (JY651_02705).
- Deoxyribose <=> 2-Deoxy-D-ribose 5-phosphate. 2-Deoxy-D-ribose 5-phosphate + ADP <=> Deoxyribose + ATP (R02750, EC 2.7.1.15). Catalysed by ribokinase: JY651_29660.

Modules complete in this genome:
- Pentose phosphate pathway, oxidative phase, glucose-6P => ribulose-5P (M00006)
- Pentose phosphate pathway, non-oxidative phase, fructose-6P => ribose-5P (M00007)
